Tetrahydrofolate biosynthesis in Aquipseudomonas campi

Class: Cofactor biosynthesis. Proteins placed by automatic annotation (unreviewed entries).

Sub-pathway: 2-amino-4-hydroxy-6-hydroxymethyl-7,8-dihydropteridine diphosphate from 7,8-dihydroneopterin triphosphate
Step 3 of 4: dihydroneopterin aldolase (EC 4.1.2.25); 7,8-dihydroneopterin epimerase (EC 5.1.99.8). Genes: folB (HNE05_20190, A0A6M8FNL3)
  7,8-dihydroneopterin = 6-hydroxymethyl-7,8-dihydropterin + glycolaldehyde [RHEA:10540]
  7,8-dihydroneopterin = 7,8-dihydromonapterin [RHEA:45328]

Sub-pathway: 7,8-dihydrofolate from 2-amino-4-hydroxy-6-hydroxymethyl-7,8-dihydropteridine diphosphate and 4-aminobenzoate
Step 1 of 2: dihydropteroate synthase (EC 2.5.1.15). Genes: folP (HNE05_14270, A0A6M8F6Y8)
  (7,8-dihydropterin-6-yl)methyl diphosphate + 4-aminobenzoate = 7,8-dihydropteroate + diphosphate [RHEA:19949]
Step 2 of 2: tetrahydrofolate synthase (EC 6.3.2.17); dihydrofolate synthase (EC 6.3.2.12). Genes: folC (HNE05_10295, A0A6M8FSF3)
  (6S)-5,6,7,8-tetrahydrofolyl-(gamma-L-Glu)(n) + L-glutamate + ATP = (6S)-5,6,7,8-tetrahydrofolyl-(gamma-L-Glu)(n+1) + ADP + phosphate + H(+) [RHEA:10580]
  7,8-dihydropteroate + L-glutamate + ATP = 7,8-dihydrofolate + ADP + phosphate + H(+) [RHEA:23584]
  (6R)-5,10-methylenetetrahydrofolyl-(gamma-L-Glu)(n) + L-glutamate + ATP = (6R)-5,10-methylenetetrahydrofolyl-(gamma-L-Glu)(n+1) + ADP + phosphate + H(+) [RHEA:51912]
  10-formyltetrahydrofolyl-(gamma-L-Glu)(n) + L-glutamate + ATP = 10-formyltetrahydrofolyl-(gamma-L-Glu)(n+1) + ADP + phosphate + H(+) [RHEA:51904]

Sub-pathway: 5,6,7,8-tetrahydrofolate from 7,8-dihydrofolate
Step 1 of 1: dihydrofolate reductase (EC 1.5.1.3). Genes: HNE05_19220 (A0A6M8FMA1)
  (6S)-5,6,7,8-tetrahydrofolate + NADP(+) = 7,8-dihydrofolate + NADPH + H(+) [RHEA:15009]

Not placed at a step:
Other members. Genes: folK (HNE05_20195, A0A6M8FE48), folK (HNE05_14140, A0A6M8FKF2)
